GMP biosynthesis in Burkholderia territorii

Class: Purine metabolism. Proteins placed by automatic annotation (unreviewed entries).

Sub-pathway: GMP from XMP (L-Gln route)
Step 1 of 1: GMP synthase (glutamine-hydrolyzing) (EC 6.3.5.2). Genes: guaA (WT27_03075, A0A125AC17)
  XMP + L-glutamine + ATP + H2O = GMP + L-glutamate + AMP + diphosphate + 2 H(+) [RHEA:11680]
